# Glycine, serine and threonine metabolism - Faecalibacillus intestinalis
KEGG pathway fit00260
Organism: Faecalibacillus intestinalis (Prokaryotes > Bacteria > other Bacillota > Faecalibacillus)
The steps and any description are KEGG's general ones. This genome's genes are matched to them by orthology.
Class: Metabolism > Amino acid metabolism

[Threonine biosynthesis, aspartate => homoserine => threonine (module M00018, complete in this genome)]
1. L-Aspartate => 4-Phospho-L-aspartate. ATP + L-Aspartate <=> ADP + 4-Phospho-L-aspartate (R00480, EC 2.7.2.4). Catalysed by aspartate kinase: Fi14EGH31_22510, Fi14EGH31_28570.
2. 4-Phospho-L-aspartate => L-Aspartate 4-semialdehyde. L-Aspartate 4-semialdehyde + Orthophosphate + NADP+ <=> 4-Phospho-L-aspartate + NADPH + H+ (R02291, EC 1.2.1.11). Catalysed by aspartate-semialdehyde dehydrogenase: asd (Fi14EGH31_25510).
3. L-Aspartate 4-semialdehyde <=> L-Homoserine. L-Homoserine + NAD+ <=> L-Aspartate 4-semialdehyde + NADH + H+ (R01773, EC 1.1.1.3). Catalysed by homoserine dehydrogenase: Fi14EGH31_25500. Alternatively: L-Homoserine + NADP+ <=> L-Aspartate 4-semialdehyde + NADPH + H+ (R01775, EC 1.1.1.3). Catalysed by homoserine dehydrogenase: Fi14EGH31_25500.
4. L-Homoserine => O-Phospho-L-homoserine. ATP + L-Homoserine <=> ADP + O-Phospho-L-homoserine (R01771, EC 2.7.1.39). Catalysed by homoserine kinase: thrB (Fi14EGH31_25480).
5. O-Phospho-L-homoserine => L-Threonine. O-Phospho-L-homoserine + H2O <=> L-Threonine + Orthophosphate (R01466, EC 4.2.3.1). Catalysed by threonine synthase: thrC (Fi14EGH31_25490).

[Serine biosynthesis, glycerate-3P => serine (module M00020, partly present)]
1. 3-Phospho-D-glycerate <=> 3-Phosphonooxypyruvate. 3-Phospho-D-glycerate + NAD+ <=> 3-Phosphonooxypyruvate + NADH + H+ (R01513, EC 1.1.1.95). Catalysed by D-3-phosphoglycerate dehydrogenase / 2-oxoglutarate reductase: Fi14EGH31_05260.
2. 3-Phosphonooxypyruvate <=> O-Phospho-L-serine. O-Phospho-L-serine + 2-Oxoglutarate <=> 3-Phosphonooxypyruvate + L-Glutamate (R04173, EC 2.6.1.52). Catalysed by phosphoserine aminotransferase: Fi14EGH31_05250.
3. O-Phospho-L-serine => L-Serine. Reaction R00582. No gene is listed for this step.

[Further reactions]
- Glycine <=> L-Serine. 5,10-Methylenetetrahydrofolate + Glycine + H2O <=> Tetrahydrofolate + L-Serine (R00945, EC 2.1.2.1). Catalysed by glycine hydroxymethyltransferase: glyA (Fi14EGH31_26410).
- L-Serine => Pyruvate. L-Serine <=> Pyruvate + Ammonia (R00220, EC 4.3.1.17, 4.3.1.19). Catalysed by L-serine dehydratase: Fi14EGH31_08640; threonine dehydratase: Fi14EGH31_24750.
- L-Threonine <=> Glycine. L-Threonine <=> Glycine + Acetaldehyde (R00751, EC 4.1.2.48). Catalysed by threonine aldolase: Fi14EGH31_05070.
- Glycine <=> L-Allothreonine. L-Allothreonine <=> Glycine + Acetaldehyde (R06171, EC 4.1.2.48). Catalysed by threonine aldolase: Fi14EGH31_05070.
- L-Threonine => 2-Oxobutanoate. L-Threonine <=> 2-Oxobutanoate + Ammonia (R00996, EC 4.3.1.19). Catalysed by threonine dehydratase: Fi14EGH31_24750.
- L-Serine => Phosphatidylserine. CDP-diacylglycerol + L-Serine <=> CMP + Phosphatidylserine (R01800, EC 2.7.8.8). Catalysed by CDP-diacylglycerol---serine O-phosphatidyltransferase: Fi14EGH31_00770.
- L-Serine => L-Tryptophan. L-Serine + Indoleglycerol phosphate <=> L-Tryptophan + D-Glyceraldehyde 3-phosphate + H2O (R02722, EC 4.2.1.20). Catalysed by tryptophan synthase alpha chain: trpA (Fi14EGH31_20810); tryptophan synthase beta chain: trpB (Fi14EGH31_20820).
- D-Glycerate => 2-Phospho-D-glycerate. D-Glycerate + ATP <=> 2-Phospho-D-glycerate + ADP (R08572, EC 2.7.1.165). Catalysed by glycerate 2-kinase: Fi14EGH31_19490.
- 2-Phospho-D-glycerate <=> 3-Phospho-D-glycerate (R01518, EC 5.4.2.12). Catalysed by 2,3-bisphosphoglycerate-independent phosphoglycerate mutase: gpmI (Fi14EGH31_06150).

[Modules complete in this genome]
- Threonine biosynthesis, aspartate => homoserine => threonine (M00018)
